Organism: Desulfurobacterium indicum. Proteins placed by automatic annotation (unreviewed entries).

Sub-pathway: AMP from IMP
Step 1 of 2: adenylosuccinate synthase (EC 6.3.4.4). Genes: purA (BLW93_05385, A0A1R1ML51)
  IMP + L-aspartate + GTP = N(6)-(1,2-dicarboxyethyl)-AMP + GDP + phosphate + 2 H(+) [RHEA:15753]
Step 2 of 2: adenylosuccinate lyase (EC 4.3.2.2). Genes: BLW93_03185 (A0A1R1MM04)
  (2S)-2-[5-amino-1-(5-phospho-beta-D-ribosyl)imidazole-4-carboxamido]succinate = 5-amino-1-(5-phospho-beta-D-ribosyl)imidazole-4-carboxamide + fumarate [RHEA:23920]
  N(6)-(1,2-dicarboxyethyl)-AMP = fumarate + AMP [RHEA:16853]

Pathway: AMP biosynthesis via de novo pathway (purine metabolism) in Desulfurobacterium indicum.
